Non-phosphorylated Entner-Doudoroff pathway in Halarchaeum sp. CBA1220

Genome GCF_003721175.2 (Euryarchaeota); 6 of 11 orthologous groups present.

- Gdh, Glucose 1-dehydrogenase (COG1063; EC 1.1.1.47): EFA46_RS06735 (WP_123074032.1, 366 aa), EFA46_RS10005 (WP_123076182.1, 345 aa), EFA46_RS11275 (WP_123078404.1, 392 aa)
  (1) D-glucose + NADP(+) = D-glucono-1,5-lactone + NADPH + H(+). (2) D-glucose + NAD(+) = D-glucono-1,5-lactone + NADH + H(+)
- Gld, Glucose 1-dehydrogenase (COG2303; EC 1.1.5.9): EFA46_RS11170 (WP_123077462.1, 537 aa)
  a quinone + D-glucose = D-glucono-1,5-lactone + a quinol
- Gnl, Gluconolactonase (COG3386; EC 3.1.1.17): EFA46_RS10645 (WP_123078239.1, 292 aa)
  D-glucono-1,5-lactone + H2O = D-gluconate + H(+)
- GntF, Gluconate kinase (COG1070; EC 2.7.1.12): EFA46_RS13760 (WP_123078492.1, 499 aa)
  D-gluconate + ATP = 6-phospho-D-gluconate + ADP + H(+)
- Gad, Gluconate dehydratase (COG4948; EC 4.2.1.39): EFA46_RS01250 (WP_123075514.1, 346 aa), EFA46_RS01765 (WP_123075330.1, 355 aa), EFA46_RS06425 (WP_123074089.1, 412 aa), EFA46_RS09730 (WP_123077383.1, 339 aa), EFA46_RS10630 (WP_123078233.1, 383 aa), EFA46_RS10750 (WP_123078290.1, 375 aa), EFA46_RS10755 (WP_123078292.1, 407 aa), EFA46_RS10920 (WP_123078350.1, 412 aa), EFA46_RS11035 (WP_123078388.1, 396 aa), EFA46_RS11070 (WP_123078400.1, 391 aa), EFA46_RS12150 (WP_123077814.1, 390 aa)
  D-gluconate = 2-dehydro-3-deoxy-D-gluconate + H2O
- GckA, Glycerate 2-kinase (COG2379; EC 2.7.1.165): EFA46_RS06350 (WP_123074104.1, 451 aa)
  (R)-glycerate + ATP = (2R)-2-phosphoglycerate + ADP + H(+)
Not found in this genome: GntK (COG3265), CutA (COG1529), CutB (COG1319), CutC (COG2080), GarK (COG1929)
